Thiamine diphosphate biosynthesis in Saccharomonospora cyanea NA-134

Class: Cofactor biosynthesis. Proteins placed by automatic annotation (unreviewed entries).

Sub-pathway: 4-amino-2-methyl-5-diphosphomethylpyrimidine from 5-amino-1-(5-phospho-D-ribosyl)imidazole
Step 2 of 3: hydroxymethylpyrimidine kinase (EC 2.7.1.49); phosphooxymethylpyrimidine kinase (EC 2.7.4.7). Genes: SaccyDRAFT_4562 (H5XR89), SaccyDRAFT_4563 (H5XR90)
  4-amino-5-hydroxymethyl-2-methylpyrimidine + ATP = 4-amino-2-methyl-5-(phosphooxymethyl)pyrimidine + ADP + H(+) [RHEA:23096]
  4-amino-2-methyl-5-(phosphooxymethyl)pyrimidine + ATP = 4-amino-2-methyl-5-(diphosphooxymethyl)pyrimidine + ADP [RHEA:19893]

Sub-pathway: thiamine phosphate from 4-amino-2-methyl-5-diphosphomethylpyrimidine and 4-methyl-5-(2-phosphoethyl)-thiazole
Step 1 of 1: thiamine phosphate synthase (EC 2.5.1.3). Genes: thiE (SaccyDRAFT_4568, H5XR95)
  2-[(2R,5Z)-2-carboxy-4-methylthiazol-5(2H)-ylidene]ethyl phosphate + 4-amino-2-methyl-5-(diphosphooxymethyl)pyrimidine + 2 H(+) = thiamine phosphate + CO2 + diphosphate [RHEA:47844]
  4-methyl-5-(2-phosphooxyethyl)-thiazole + 4-amino-2-methyl-5-(diphosphooxymethyl)pyrimidine + H(+) = thiamine phosphate + diphosphate [RHEA:22328]
  2-(2-carboxy-4-methylthiazol-5-yl)ethyl phosphate + 4-amino-2-methyl-5-(diphosphooxymethyl)pyrimidine + 2 H(+) = thiamine phosphate + CO2 + diphosphate [RHEA:47848]

Sub-pathway: thiamine diphosphate from thiamine phosphate
Step 1 of 1: thiamine-phosphate kinase (EC 2.7.4.16). Genes: thiL (SaccyDRAFT_1066, H5XNE9)
  thiamine phosphate + ATP = thiamine diphosphate + ADP [RHEA:15913]

Not placed at a step:
Member: glycine oxidase (EC 1.4.3.19). Genes: SaccyDRAFT_4567 (H5XR94)
  glycine + O2 + H2O = glyoxylate + H2O2 + NH4(+) [RHEA:11532]
Member: tRNA uracil 4-sulfurtransferase (EC 2.8.1.4). Genes: thiI (SaccyDRAFT_3571, H5XDR9)
  [ThiI sulfur-carrier protein]-S-sulfanyl-L-cysteine + a uridine in tRNA + 2 reduced [2Fe-2S]-[ferredoxin] + ATP + H(+) = [ThiI sulfur-carrier protein]-L-cysteine + a 4-thiouridine in tRNA + 2 oxidized [2Fe-2S]-[ferredoxin] + AMP + diphosphate [RHEA:24176]
  [ThiS sulfur-carrier protein]-C-terminal Gly-Gly-AMP + S-sulfanyl-L-cysteinyl-[cysteine desulfurase] + AH2 = [ThiS sulfur-carrier protein]-C-terminal-Gly-aminoethanethioate + L-cysteinyl-[cysteine desulfurase] + A + AMP + 2 H(+) [RHEA:43340]
Member: phosphomethylpyrimidine synthase (EC 4.1.99.17). Genes: thiC (SaccyDRAFT_4561, H5XR88)
  5-amino-1-(5-phospho-beta-D-ribosyl)imidazole + S-adenosyl-L-methionine = 4-amino-2-methyl-5-(phosphooxymethyl)pyrimidine + CO + 5'-deoxyadenosine + formate + L-methionine + 3 H(+) [RHEA:24840]
Member: thiazole synthase (EC 2.8.1.10). Genes: thiG (SaccyDRAFT_4565, H5XR92)
  [ThiS sulfur-carrier protein]-C-terminal-Gly-aminoethanethioate + 2-iminoacetate + 1-deoxy-D-xylulose 5-phosphate = [ThiS sulfur-carrier protein]-C-terminal Gly-Gly + 2-[(2R,5Z)-2-carboxy-4-methylthiazol-5(2H)-ylidene]ethyl phosphate + 2 H2O + H(+) [RHEA:26297]
